Organism: Aphanomyces astaci. Proteins placed by automatic annotation (unreviewed entries).

Sub-pathway: L-homocysteine from S-adenosyl-L-homocysteine
Step 1 of 1: adenosylhomocysteinase (EC 3.13.2.1). Genes: B5M09_008635 (W4GC81)
  S-adenosyl-L-homocysteine + H2O = L-homocysteine + adenosine [RHEA:21708]

Pathway: L-homocysteine biosynthesis (amino-acid biosynthesis) in Aphanomyces astaci.
